Organism: Punica granatum
Source: MapMan bin assignment (PLAZA 5.0)

UBP deubiquitinase activities (20):
PGR004G0304, PGR004G1296, PGR031G0051, PGR031G2286, PGR031G2385, PGR031G3787, PGR042G2897, PGR042G3569, PGR044G0254, PGR044G0522, PGR083G0566, PGR083G1694, PGR102G0116, PGR102G2965, PGR102G3339, PGR119G1581, PGR142G0830, PGR142G1098, PGR142G3302, PGR142G4209

OTU deubiquitinase activities (13):
PGR102G1954, PGR083G2749, PGR044G2036, PGR142G2577, PGR004G2066, PGR044G2448, PGR004G0182, PGR102G3030, PGR102G0149, PGR044G0335, PGR044G0591, PGR031G1942, PGR119G2435

UCH deubiquitinase activities (2):
PGR042G1535, PGR042G3774

MapMan bin: Protein homeostasis > ubiquitin-proteasome system > ubiquitin-fold protein deconjugation > ubiquitin deconjugation
Identifier: 19.2.3.1
Parent bin: Protein homeostasis > ubiquitin-proteasome system > ubiquitin-fold protein deconjugation
Child terms with annotated genes: Protein homeostasis > ubiquitin-proteasome system > ubiquitin-fold protein deconjugation > ubiquitin deconjugation > UBP deubiquitinase activities (20); Protein homeostasis > ubiquitin-proteasome system > ubiquitin-fold protein deconjugation > ubiquitin deconjugation > OTU deubiquitinase activities (13); Protein homeostasis > ubiquitin-proteasome system > ubiquitin-fold protein deconjugation > ubiquitin deconjugation > UCH deubiquitinase activities (2)
